Organism: Arabidopsis thaliana
Source: MapMan bin assignment (MapMan store resource 532)

Genes assigned to this bin (20):
CNBT1, CNGC1, CNGC10, CNGC11, CNGC12, CNGC13, CNGC14, CNGC15, CNGC16, CNGC17, CNGC18, CNGC19, CNGC3, CNGC4, CNGC5, CNGC6, CNGC7, CNGC8, CNGC9, DND1

MapMan bin: Solute transport > channels > VIC superfamily > cyclic nucleotide-gated cation channel (CNGC)
Identifier: 24.3.2.4
Parent bin: Solute transport > channels > VIC superfamily
